Organism: Avicennia marina
Source: MapMan bin assignment (PLAZA 5.0)

Genes assigned to this bin (1):
- MSTRG.12917

MapMan bin: Protein biosynthesis > ribosome biogenesis > rRNA biosynthesis > ITS1 rRNA removal > assembly factor (BRX1)
Identifier: 17.1.1.8.1
Parent bin: Protein biosynthesis > ribosome biogenesis > rRNA biosynthesis > ITS1 rRNA removal
